Pentose phosphate pathway in Daejeonella rubra

Class: Carbohydrate degradation. Proteins placed by automatic annotation (unreviewed entries).

Sub-pathway: D-glyceraldehyde 3-phosphate and beta-D-fructose 6-phosphate from D-ribose 5-phosphate and D-xylulose 5-phosphate (non-oxidative stage)
Step 2 of 3: transaldolase (EC 2.2.1.2). Genes: tal (SAMN05421813_12937, A0A1G9XAU2)
  D-sedoheptulose 7-phosphate + D-glyceraldehyde 3-phosphate = D-erythrose 4-phosphate + beta-D-fructose 6-phosphate [RHEA:17053]
